Protoporphyrin-IX biosynthesis in Schizosaccharomyces cryophilus OY26

Class: Porphyrin-containing compound metabolism. Proteins placed by automatic annotation (unreviewed entries).

Sub-pathway: 5-aminolevulinate from glycine
Step 1 of 1: 5-aminolevulinate synthase (EC 2.3.1.37). Genes: SPOG_02672 (S9W0B3), SPOG_03817 (S9X819)
  succinyl-CoA + glycine + H(+) = 5-aminolevulinate + CO2 + CoA [RHEA:12921]

Sub-pathway: coproporphyrinogen-III from 5-aminolevulinate
Step 1 of 4: porphobilinogen synthase (EC 4.2.1.24). Genes: SPOG_03754 (S9XHQ9)
  2 5-aminolevulinate = porphobilinogen + 2 H2O + H(+) [RHEA:24064]
Step 2 of 4: hydroxymethylbilane synthase (EC 2.5.1.61). Genes: SPOG_01998 (S9X6E7)
  4 porphobilinogen + H2O = hydroxymethylbilane + 4 NH4(+) [RHEA:13185]
Step 3 of 4: uroporphyrinogen-III synthase (EC 4.2.1.75). Genes: SPOG_03839 (S9X8A8)
  hydroxymethylbilane = uroporphyrinogen III + H2O [RHEA:18965]
Step 4 of 4: uroporphyrinogen decarboxylase (EC 4.1.1.37). Genes: SPOG_00873 (S9VWG0)
  uroporphyrinogen III + 4 H(+) = coproporphyrinogen III + 4 CO2 [RHEA:19865]
  uroporphyrinogen I + 4 H(+) = coproporphyrinogen I + 4 CO2 [RHEA:31239]

Sub-pathway: protoporphyrin-IX from protoporphyrinogen-IX
Step 1 of 1: protoporphyrinogen oxidase (EC 1.3.3.4). Genes: SPOG_01984 (S9VYB8)
  protoporphyrinogen IX + 3 O2 = protoporphyrin IX + 3 H2O2 [RHEA:25576]

Not placed at a step:
Other members. Genes: SPOG_00700 (S9XAH3)
